A KEGG organism pathway
Organism: Fusarium pseudograminearum (Eukaryotes > Fungi > Ascomycetes > Sordariomycetes)
The steps and any description are KEGG's general ones. This genome's genes are matched to them by orthology.

Reactions:
- 1D-myo-Inositol 3-phosphate => myo-Inositol. 1D-myo-Inositol 3-phosphate + H2O <=> myo-Inositol + Orthophosphate (R01187, EC 3.1.3.25). Catalysed by myo-inositol-1(or 4)-monophosphatase: FPSE_06304, FPSE_09199.
- myo-Inositol + CDP-diacylglycerol => 1-Phosphatidyl-D-myo-inositol. CDP-diacylglycerol + myo-Inositol <=> CMP + 1-Phosphatidyl-D-myo-inositol (R01802, EC 2.7.8.11). Catalysed by CDP-diacylglycerol--inositol 3-phosphatidyltransferase: FPSE_06554.
- 1-Phosphatidyl-D-myo-inositol => 1,2-Diacyl-sn-glycerol + Inositol 1-phosphate. 1-Phosphatidyl-D-myo-inositol + H2O <=> Inositol 1-phosphate + 1,2-Diacyl-sn-glycerol (R03332, EC 3.1.4.11). Catalysed by phosphatidylinositol phospholipase C, delta: FPSE_02260, FPSE_04951, FPSE_06588, FPSE_11955, FPSE_12239.
- Inositol 1-phosphate => myo-Inositol. Inositol 1-phosphate + H2O <=> myo-Inositol + Orthophosphate (R01185, EC 3.1.3.25). Catalysed by myo-inositol-1(or 4)-monophosphatase: FPSE_06304, FPSE_09199.
- Phosphatidate => CDP-diacylglycerol. CTP + Phosphatidate <=> Diphosphate + CDP-diacylglycerol (R01799, EC 2.7.7.41). Catalysed by phosphatidate cytidylyltransferase: FPSE_08751.
- 1-Phosphatidyl-D-myo-inositol => 1-Phosphatidyl-1D-myo-inositol 4-phosphate. ATP + 1-Phosphatidyl-D-myo-inositol <=> ADP + 1-Phosphatidyl-1D-myo-inositol 4-phosphate (R03361, EC 2.7.1.67). Catalysed by phosphatidylinositol 4-kinase A: FPSE_02590; phosphatidylinositol 4-kinase type 2: FPSE_02555; phosphatidylinositol 4-kinase B: FPSE_03504.
- 1-Phosphatidyl-1D-myo-inositol 4-phosphate => 1-Phosphatidyl-D-myo-inositol 4,5-bisphosphate. ATP + 1-Phosphatidyl-1D-myo-inositol 4-phosphate <=> ADP + 1-Phosphatidyl-D-myo-inositol 4,5-bisphosphate (R03469, EC 2.7.1.68). Catalysed by 1-phosphatidylinositol-4-phosphate 5-kinase: FPSE_08839.
- 1-Phosphatidyl-D-myo-inositol 4,5-bisphosphate => D-myo-Inositol 1,4,5-trisphosphate + 1,2-Diacyl-sn-glycerol. 1-Phosphatidyl-D-myo-inositol 4,5-bisphosphate + H2O <=> D-myo-Inositol 1,4,5-trisphosphate + 1,2-Diacyl-sn-glycerol (R03435, EC 3.1.4.11). Catalysed by phosphatidylinositol phospholipase C, delta: FPSE_02260, FPSE_04951, FPSE_06588, FPSE_11955, FPSE_12239.
- myo-Inositol 4-phosphate => myo-Inositol. myo-Inositol 4-phosphate + H2O <=> myo-Inositol + Orthophosphate (R01186, EC 3.1.3.25). Catalysed by myo-inositol-1(or 4)-monophosphatase: FPSE_06304, FPSE_09199.
- 1D-myo-Inositol 1,3,4,6-tetrakisphosphate => 1D-myo-Inositol 1,3,4,5,6-pentakisphosphate. ATP + 1D-myo-Inositol 1,3,4,6-tetrakisphosphate <=> ADP + 1D-myo-Inositol 1,3,4,5,6-pentakisphosphate (R03478, EC 2.7.1.140). Catalysed by inositol-polyphosphate multikinase: FPSE_12421.
- 1D-myo-Inositol 1,3,4,5,6-pentakisphosphate => Phytic acid. Phytic acid + ADP <=> 1D-myo-Inositol 1,3,4,5,6-pentakisphosphate + ATP (R05202, EC 2.7.1.158). Catalysed by inositol-pentakisphosphate 2-kinase: FPSE_09081.
- Phytic acid => 1-Diphosinositol pentakisphosphate. ATP + Phytic acid <=> ADP + 1-Diphosinositol pentakisphosphate (R05799, EC 2.7.4.24). Catalysed by inositol-hexakisphosphate/diphosphoinositol-pentakisphosphate 1-kinase: FPSE_11316.
- 1-Diphosinositol pentakisphosphate => 1D-myo-Inositol 1,5-bis(diphosphate) 2,3,4,6-tetrakisphosphate. ATP + 1-Diphosinositol pentakisphosphate <=> ADP + 1D-myo-Inositol 1,5-bis(diphosphate) 2,3,4,6-tetrakisphosphate (R10548, EC 2.7.4.21). Catalysed by inositol-hexakisphosphate 5-kinase: FPSE_11513.
- Phytic acid => 5-PP-InsP5. ATP + Phytic acid <=> ADP + 5-PP-InsP5 (R09087, EC 2.7.4.21). Catalysed by inositol-hexakisphosphate 5-kinase: FPSE_11513.
- 5-PP-InsP5 => 1D-myo-Inositol 1,5-bis(diphosphate) 2,3,4,6-tetrakisphosphate. ATP + 5-PP-InsP5 <=> ADP + 1D-myo-Inositol 1,5-bis(diphosphate) 2,3,4,6-tetrakisphosphate (R08964, EC 2.7.4.24). Catalysed by inositol-hexakisphosphate/diphosphoinositol-pentakisphosphate 1-kinase: FPSE_11316.
- 1D-myo-Inositol 1,3,4,5-tetrakisphosphate => 1D-myo-Inositol 1,3,4,5,6-pentakisphosphate. ATP + 1D-myo-Inositol 1,3,4,5-tetrakisphosphate <=> ADP + 1D-myo-Inositol 1,3,4,5,6-pentakisphosphate (R10953, EC 2.7.1.151). Catalysed by inositol-polyphosphate multikinase: FPSE_12421.
- D-myo-Inositol 1,4,5-trisphosphate => 1D-myo-Inositol 1,4,5,6-tetrakisphosphate. ATP + D-myo-Inositol 1,4,5-trisphosphate <=> ADP + 1D-myo-Inositol 1,4,5,6-tetrakisphosphate (R05800, EC 2.7.1.151). Catalysed by inositol-polyphosphate multikinase: FPSE_12421.
- 1D-myo-Inositol 1,4,5,6-tetrakisphosphate => 1D-myo-Inositol 1,3,4,5,6-pentakisphosphate. ATP + 1D-myo-Inositol 1,4,5,6-tetrakisphosphate <=> ADP + 1D-myo-Inositol 1,3,4,5,6-pentakisphosphate (R05801, EC 2.7.1.151). Catalysed by inositol-polyphosphate multikinase: FPSE_12421.
- 1-Phosphatidyl-D-myo-inositol 4,5-bisphosphate => 1-Phosphatidyl-1D-myo-inositol 4-phosphate. 1-Phosphatidyl-D-myo-inositol 4,5-bisphosphate + H2O <=> 1-Phosphatidyl-1D-myo-inositol 4-phosphate + Orthophosphate (R04404, EC 3.1.3.36). Catalysed by inositol polyphosphate 5-phosphatase INPP5B/F: FPSE_00514; synaptojanin: FPSE_07607.
- 1-Phosphatidyl-D-myo-inositol => 1-Phosphatidyl-1D-myo-inositol 3-phosphate. ATP + 1-Phosphatidyl-D-myo-inositol <=> ADP + 1-Phosphatidyl-1D-myo-inositol 3-phosphate (R03362, EC 2.7.1.137). Catalysed by phosphatidylinositol 3-kinase: FPSE_10172.
- 1-Phosphatidyl-1D-myo-inositol 3-phosphate => 1-Phosphatidyl-1D-myo-inositol 3,5-bisphosphate. ATP + 1-Phosphatidyl-1D-myo-inositol 3-phosphate <=> ADP + 1-Phosphatidyl-1D-myo-inositol 3,5-bisphosphate (R05802, EC 2.7.1.150). Catalysed by 1-phosphatidylinositol-3-phosphate 5-kinase: FPSE_04370.
- 1-Phosphatidyl-1D-myo-inositol 3,5-bisphosphate => 1-Phosphatidyl-1D-myo-inositol 5-phosphate. 1-Phosphatidyl-1D-myo-inositol 3,5-bisphosphate + H2O <=> 1-Phosphatidyl-1D-myo-inositol 5-phosphate + Orthophosphate (R10928, EC 3.1.3.95). Catalysed by myotubularin-related protein 6/7/8: FPSE_03575.
- Phosphatidylinositol-3,4,5-trisphosphate => 1-Phosphatidyl-1D-myo-inositol 3,4-bisphosphate. Phosphatidylinositol-3,4,5-trisphosphate + H2O <=> 1-Phosphatidyl-1D-myo-inositol 3,4-bisphosphate + Orthophosphate (R09827, EC 3.1.3.36). Catalysed by inositol polyphosphate 5-phosphatase INPP5B/F: FPSE_00514; synaptojanin: FPSE_07607.
- 1-Phosphatidyl-1D-myo-inositol 4-phosphate => 1,2-Diacyl-sn-glycerol + 1D-myo-Inositol 1,4-bisphosphate. 1-Phosphatidyl-1D-myo-inositol 4-phosphate + H2O <=> 1D-myo-Inositol 1,4-bisphosphate + 1,2-Diacyl-sn-glycerol (R10952, EC 3.1.4.11). Catalysed by phosphatidylinositol phospholipase C, delta: FPSE_02260, FPSE_04951, FPSE_06588, FPSE_11955, FPSE_12239.
- 1-Phosphatidyl-1D-myo-inositol 4-phosphate => 1-Phosphatidyl-D-myo-inositol. 1-Phosphatidyl-1D-myo-inositol 4-phosphate + H2O <=> 1-Phosphatidyl-D-myo-inositol + Orthophosphate (R11680, EC 3.1.3.-). Catalysed by phosphatidylinositol 4-phosphatase: FPSE_00661.
- 1-Phosphatidyl-D-myo-inositol => 1-Phosphatidyl-1D-myo-inositol 5-phosphate. ATP + 1-Phosphatidyl-D-myo-inositol <=> ADP + 1-Phosphatidyl-1D-myo-inositol 5-phosphate (R10951, EC 2.7.1.150). Catalysed by 1-phosphatidylinositol-3-phosphate 5-kinase: FPSE_04370.

Other genes on the map:
- FPSE_05940: hypothetical protein [K02677; EC 2.7.11.13]
- FPSE_05388: hypothetical protein [K02183]

This pathway is Phosphatidylinositol signaling system - Fusarium pseudograminearum.
KEGG pathway fpu04070
Class: Environmental Information Processing > Signal transduction
